L-methionine biosynthesis via de novo pathway in Corynebacterium pilosum

Class: Amino-acid biosynthesis. Proteins placed by automatic annotation (unreviewed entries).

Sub-pathway: L-homoserine from L-aspartate
Step 1 of 3: aspartate kinase (EC 2.7.2.4). Genes: lysC (NCTC11862_01209, A0A376CMI0)
  L-aspartate + ATP = 4-phospho-L-aspartate + ADP [RHEA:23776]
Step 2 of 3: aspartate-semialdehyde dehydrogenase (EC 1.2.1.11). Genes: asd (NCTC11862_01210, A0A376CP36)
  L-aspartate 4-semialdehyde + phosphate + NADP(+) = 4-phospho-L-aspartate + NADPH + H(+) [RHEA:24284]
Step 3 of 3: homoserine dehydrogenase (EC 1.1.1.3). Genes: hom (NCTC11862_02015, A0A376CPH7)
  L-homoserine + NAD(+) = L-aspartate 4-semialdehyde + NADH + H(+) [RHEA:15757]
  L-homoserine + NADP(+) = L-aspartate 4-semialdehyde + NADPH + H(+) [RHEA:15761]

Sub-pathway: O-acetyl-L-homoserine from L-homoserine
Step 1 of 1: homoserine O-acetyltransferase (EC 2.3.1.31). Genes: metX (NCTC11862_01530, A0A376CMJ6)
  L-homoserine + acetyl-CoA = O-acetyl-L-homoserine + CoA [RHEA:13701]

Not placed at a step:
Other members. Genes: metE (NCTC11862_01027, A0A376CLP2)
